Clusters of the STRING functional association network
Organism: Streptomyces olivochromogenes

Mixed, incl. Spherulation-specific family 4, and Domain of unknown function DUF3152: KUN46546.1 (Hypothetical protein); KUN46294.1 (Transferase); KUN46547.1 (Hypothetical protein); KUN46295.1 (Reductase); KUN46296.1 (Phage tail protein)
Mixed, incl. Methylmalonate-semialdehyde dehydrogenase, and 3-hydroxyisobutyrate dehydrogenase-related, conserved site: echA8 (enoyl-CoA hydratase); KUN34721.1 (3-hydroxyisobutyrate dehydrogenase); KUN34722.1 (3-hydroxyisobutyryl-CoA hydrolase); KUN34723.1 (acyl-CoA dehydrogenase); KUN34724.1 (Methylmalonate-semialdehyde dehydrogenase)
Mostly uncharacterized, incl. Glycosyltransferase like family 2, and Aminoacyltransferase activity: KUN48603.1 (Amidinotransferase); KUN48451.1 (TetR family transcriptional regulator); KUN48452.1 (DNA primase); map_2 (Methionine aminopeptidase); KUN48464.1 (Hypothetical protein); KUN48465.1 (Hypothetical protein); KUN48467.1 (Oxidoreductase); KUN48552.1 (F0F1 ATP synthase); KUN47899.1 (Hypothetical protein); KUN47900.1 (Esterase); KUN47901.1 (Histidine kinase); KUN47902.1 (Two-component system response regulator); KUN48129.1 (Hypothetical protein); KUN47538.1 (Disulfide bond formation protein DsbA); KUN47539.1 (Hypothetical protein); KUN47230.1 (Hypothetical protein); KUN46300.1 (Hypothetical protein); KUN46301.1 (DNA-binding protein); KUN46548.1 (Peptidase M20); AQJ27_16615 (Lipoprotein); KUN45987.1 (Transferase); KUN45397.1 (Hypothetical protein); KUN45435.1 (Hypothetical protein); KUN45436.1 (AsnC family transcriptional regulator); KUN45162.1 (Transferase); KUN44976.1 (Oxidoreductase); KUN44977.1 (Hypothetical protein); KUN44979.1 (Hypothetical protein); KUN44980.1 (Hypothetical protein); KUN44482.1 (Glycosyl transferase); KUN43831.1 (acyl-CoA synthetase); KUN43832.1 (Phosphodiesterase); KUN43833.1 (Phosphodiesterase); KUN43141.1 (Hypothetical protein); KUN43142.1 (Family 2 glycosyl transferase); whiB_1-2 (Transcription factor WhiB); exoA (Glycosyl transferase family 2); KUN43199.1 (Hypothetical protein); KUN43204.1 (Hypothetical protein); KUN43205.1 (Hypothetical protein); KUN43112.1 (Alanine racemase); KUN43113.1 (Peptidoglycan bridge formation protein FemAB); KUN43014.1 (Hypothetical protein); KUN40566.1 (Sodium:solute symporter); pucR (Hypothetical protein); KUN40660.1 (Phosphatase)
Mostly uncharacterized, incl. Vancomycin resistance, and Glycosyltransferase like family 2: map_2 (Methionine aminopeptidase); KUN48464.1 (Hypothetical protein); KUN48552.1 (F0F1 ATP synthase); KUN47538.1 (Disulfide bond formation protein DsbA); KUN47539.1 (Hypothetical protein); KUN47230.1 (Hypothetical protein); KUN45987.1 (Transferase); KUN45397.1 (Hypothetical protein); KUN45435.1 (Hypothetical protein); KUN45436.1 (AsnC family transcriptional regulator); KUN44976.1 (Oxidoreductase); KUN44977.1 (Hypothetical protein); KUN44979.1 (Hypothetical protein); KUN44980.1 (Hypothetical protein); KUN43831.1 (acyl-CoA synthetase); KUN43832.1 (Phosphodiesterase); KUN43833.1 (Phosphodiesterase); KUN43141.1 (Hypothetical protein); KUN43142.1 (Family 2 glycosyl transferase); whiB_1-2 (Transcription factor WhiB); KUN43199.1 (Hypothetical protein); KUN43204.1 (Hypothetical protein); KUN43205.1 (Hypothetical protein); KUN43112.1 (Alanine racemase); KUN43113.1 (Peptidoglycan bridge formation protein FemAB)
Mostly uncharacterized, incl. Vancomycin resistance, and Glycosyltransferase like family 2: map_2 (Methionine aminopeptidase); KUN48464.1 (Hypothetical protein); KUN48552.1 (F0F1 ATP synthase); KUN47538.1 (Disulfide bond formation protein DsbA); KUN47539.1 (Hypothetical protein); KUN47230.1 (Hypothetical protein); KUN45987.1 (Transferase); KUN45397.1 (Hypothetical protein); KUN44976.1 (Oxidoreductase); KUN44977.1 (Hypothetical protein); KUN44979.1 (Hypothetical protein); KUN44980.1 (Hypothetical protein); KUN43141.1 (Hypothetical protein); KUN43142.1 (Family 2 glycosyl transferase); whiB_1-2 (Transcription factor WhiB); KUN43199.1 (Hypothetical protein); KUN43204.1 (Hypothetical protein); KUN43205.1 (Hypothetical protein); KUN43112.1 (Alanine racemase); KUN43113.1 (Peptidoglycan bridge formation protein FemAB)
Mostly uncharacterized, incl. Alanine racemase activity, and Glycosyltransferase like family 2: KUN48552.1 (F0F1 ATP synthase); KUN47538.1 (Disulfide bond formation protein DsbA); KUN47539.1 (Hypothetical protein); KUN47230.1 (Hypothetical protein); KUN45987.1 (Transferase); KUN45397.1 (Hypothetical protein); KUN43141.1 (Hypothetical protein); KUN43142.1 (Family 2 glycosyl transferase); whiB_1-2 (Transcription factor WhiB); KUN43199.1 (Hypothetical protein); KUN43112.1 (Alanine racemase); KUN43113.1 (Peptidoglycan bridge formation protein FemAB)
Mixed, incl. Alanine racemase activity, and Methyltransferase domain: KUN48552.1 (F0F1 ATP synthase); KUN47230.1 (Hypothetical protein); KUN45987.1 (Transferase); KUN45397.1 (Hypothetical protein); KUN43199.1 (Hypothetical protein); KUN43112.1 (Alanine racemase); KUN43113.1 (Peptidoglycan bridge formation protein FemAB)
Mixed, incl. Protein of unknown function DUF3515, and Succinyl-CoA ligase like flavodoxin domain: KUN45435.1 (Hypothetical protein); KUN45436.1 (AsnC family transcriptional regulator); KUN43831.1 (acyl-CoA synthetase); KUN43832.1 (Phosphodiesterase); KUN43833.1 (Phosphodiesterase)
Mostly uncharacterized, incl. Glycosyltransferase like family 2, and Dimethylargininase activity: KUN48603.1 (Amidinotransferase); KUN48451.1 (TetR family transcriptional regulator); KUN48452.1 (DNA primase); KUN48465.1 (Hypothetical protein); KUN48467.1 (Oxidoreductase); KUN48129.1 (Hypothetical protein); KUN46300.1 (Hypothetical protein); KUN46301.1 (DNA-binding protein); KUN46548.1 (Peptidase M20); AQJ27_16615 (Lipoprotein); KUN45162.1 (Transferase); KUN44482.1 (Glycosyl transferase); exoA (Glycosyl transferase family 2); KUN43014.1 (Hypothetical protein)
Mixed, incl. Glycosyltransferase like family 2, and CDP-diacylglycerol-glycerol-3-phosphate 3-phosphatidyltransferase activity: KUN48465.1 (Hypothetical protein); KUN48467.1 (Oxidoreductase); KUN48129.1 (Hypothetical protein); AQJ27_16615 (Lipoprotein); KUN45162.1 (Transferase); KUN44482.1 (Glycosyl transferase); exoA (Glycosyl transferase family 2); KUN43014.1 (Hypothetical protein)
Mixed, incl. Methylcrotonoyl-CoA carboxylase beta chain MCCB/AccD1-like, and Biotin-binding site: KUN40572.1 (TetR family transcriptional regulator); KUN40573.1 (methylcrotonoyl-CoA carboxylase); KUN40574.1 (acetyl/propionyl-CoA carboxylase subuit alpha); KUN40575.1 (hydroxymethylglutaryl-CoA lyase); KUN40661.1 (acyl-CoA dehydrogenase)
Mostly uncharacterized, incl. FG-GAP repeat, and Armadillo-like helical: KUN49903.1 (Hypothetical protein); KUN49905.1 (Hydrolase); KUN49364.1 (Hydrolase); KUN48371.1 (Hypothetical protein); KUN48386.1 (Hypothetical protein); KUN47343.1 (Serine protease); KUN47045.1 (Hypothetical protein); KUN47046.1 (Hypothetical protein); KUN47047.1 (Hypothetical protein); KUN47126.1 (Hypothetical protein); KUN47242.1 (Hypothetical protein); KUN46869.1 (Hypothetical protein); KUN46870.1 (Hypothetical protein); KUN46871.1 (Hypothetical protein); KUN46872.1 (Hypothetical protein); KUN46940.1 (Peptidase); KUN46877.1 (Hypothetical protein); KUN46878.1 (Hypothetical protein); KUN46897.1 (Hypothetical protein); KUN46135.1 (Glycosyl transferase); KUN46136.1 (Glycosyltransferase); KUN46138.1 (Galactose oxidase); KUN46414.1 (Hypothetical protein); KUN45822.1 (MFS transporter); KUN45847.1 (Hypothetical protein); KUN45712.1 (Hypothetical protein); KUN45205.1 (Serine protease); KUN45222.1 (GntR family transcriptional regulator); KUN44968.1 (Calcium-binding protein); KUN45075.1 (Hypothetical protein); KUN45124.1 (Hypothetical protein); KUN44684.1 (Hypothetical protein); afsR_1 (Transcriptional regulator); KUN44453.1 (LuxR family transcriptional regulator); KUN44466.1 (Cellulose 1,4-beta-cellobiosidase); KUN43458.1 (Cellulose-binding protein); KUN43459.1 (Radical SAM protein); AQJ27_31305 (Hydroxylacyl-CoA dehydrogenase); KUN43181.1 (Ricin-type beta-trefoil lectin domain protein); KUN43225.1 (Peptidase M16); KUN43226.1 (Hypothetical protein); KUN43019.1 (Hypothetical protein); KUN42874.1 (Hypothetical protein); KUN42523.1 (Hypothetical protein); KUN41455.1 (Hypothetical protein); AQJ27_40300 (Uncharacterized protein); KUN40915.1 (Hypothetical protein); KUN40827.1 (Transcriptional regulator); KUN40609.1 (Hypothetical protein); KUN39673.1 (Hypothetical protein); KUN39468.1 (Hypothetical protein); KUN37968.1 (Hypothetical protein); AQJ27_47385 (Membrane protein); KUN35982.1 (Hypothetical protein); KUN35983.1 (Siderophore-interacting protein); KUN35939.1 (NUDIX hydrolase); KUN35908.1 (Transcriptional regulator); KUN35211.1 (Hypothetical protein); KUN34583.1 (Hypothetical protein)
Mostly uncharacterized, incl. FG-GAP repeat, and Ricin-type beta-trefoil: KUN49903.1 (Hypothetical protein); KUN49905.1 (Hydrolase); KUN49364.1 (Hydrolase); KUN48371.1 (Hypothetical protein); KUN48386.1 (Hypothetical protein); KUN47343.1 (Serine protease); KUN47045.1 (Hypothetical protein); KUN47046.1 (Hypothetical protein); KUN47047.1 (Hypothetical protein); KUN47126.1 (Hypothetical protein); KUN47242.1 (Hypothetical protein); KUN46940.1 (Peptidase); KUN46877.1 (Hypothetical protein); KUN46878.1 (Hypothetical protein); KUN46897.1 (Hypothetical protein); KUN46135.1 (Glycosyl transferase); KUN46136.1 (Glycosyltransferase); KUN46138.1 (Galactose oxidase); KUN46414.1 (Hypothetical protein); KUN45822.1 (MFS transporter); KUN45847.1 (Hypothetical protein); KUN45712.1 (Hypothetical protein); KUN45205.1 (Serine protease); KUN45222.1 (GntR family transcriptional regulator); KUN44968.1 (Calcium-binding protein); KUN45075.1 (Hypothetical protein); KUN45124.1 (Hypothetical protein); KUN44684.1 (Hypothetical protein); afsR_1 (Transcriptional regulator); KUN44453.1 (LuxR family transcriptional regulator); KUN44466.1 (Cellulose 1,4-beta-cellobiosidase); KUN43458.1 (Cellulose-binding protein); KUN43459.1 (Radical SAM protein); AQJ27_31305 (Hydroxylacyl-CoA dehydrogenase); KUN43181.1 (Ricin-type beta-trefoil lectin domain protein); KUN43225.1 (Peptidase M16); KUN43226.1 (Hypothetical protein); KUN43019.1 (Hypothetical protein); KUN42874.1 (Hypothetical protein); KUN42523.1 (Hypothetical protein); KUN41455.1 (Hypothetical protein); AQJ27_40300 (Uncharacterized protein); KUN40915.1 (Hypothetical protein); KUN40827.1 (Transcriptional regulator); KUN40609.1 (Hypothetical protein); KUN39673.1 (Hypothetical protein); KUN39468.1 (Hypothetical protein); KUN37968.1 (Hypothetical protein); KUN35939.1 (NUDIX hydrolase); KUN35908.1 (Transcriptional regulator); KUN35211.1 (Hypothetical protein); KUN34583.1 (Hypothetical protein)
Mostly uncharacterized, incl. FG-GAP repeat, and Ricin-type beta-trefoil: KUN49905.1 (Hydrolase); KUN49364.1 (Hydrolase); KUN48386.1 (Hypothetical protein); KUN47343.1 (Serine protease); KUN47045.1 (Hypothetical protein); KUN47046.1 (Hypothetical protein); KUN47047.1 (Hypothetical protein); KUN46940.1 (Peptidase); KUN46877.1 (Hypothetical protein); KUN46878.1 (Hypothetical protein); KUN46897.1 (Hypothetical protein); KUN46135.1 (Glycosyl transferase); KUN46136.1 (Glycosyltransferase); KUN46138.1 (Galactose oxidase); KUN46414.1 (Hypothetical protein); KUN45822.1 (MFS transporter); KUN45847.1 (Hypothetical protein); KUN45712.1 (Hypothetical protein); KUN45205.1 (Serine protease); KUN44968.1 (Calcium-binding protein); KUN45124.1 (Hypothetical protein); KUN44684.1 (Hypothetical protein); afsR_1 (Transcriptional regulator); KUN44453.1 (LuxR family transcriptional regulator); KUN44466.1 (Cellulose 1,4-beta-cellobiosidase); KUN43458.1 (Cellulose-binding protein); KUN43459.1 (Radical SAM protein); AQJ27_31305 (Hydroxylacyl-CoA dehydrogenase); KUN43181.1 (Ricin-type beta-trefoil lectin domain protein); KUN43225.1 (Peptidase M16); KUN43226.1 (Hypothetical protein); KUN43019.1 (Hypothetical protein); KUN42874.1 (Hypothetical protein); KUN42523.1 (Hypothetical protein); KUN41455.1 (Hypothetical protein); AQJ27_40300 (Uncharacterized protein); KUN40915.1 (Hypothetical protein); KUN40827.1 (Transcriptional regulator); KUN39673.1 (Hypothetical protein); KUN39468.1 (Hypothetical protein); KUN37968.1 (Hypothetical protein); KUN35939.1 (NUDIX hydrolase); KUN35908.1 (Transcriptional regulator); KUN35211.1 (Hypothetical protein)
Mixed, incl. FG-GAP repeat, and Ricin-type beta-trefoil: KUN49905.1 (Hydrolase); KUN49364.1 (Hydrolase); KUN48386.1 (Hypothetical protein); KUN47343.1 (Serine protease); KUN47045.1 (Hypothetical protein); KUN47046.1 (Hypothetical protein); KUN47047.1 (Hypothetical protein); KUN46877.1 (Hypothetical protein); KUN46878.1 (Hypothetical protein); KUN46897.1 (Hypothetical protein); KUN46135.1 (Glycosyl transferase); KUN46136.1 (Glycosyltransferase); KUN46138.1 (Galactose oxidase); KUN46414.1 (Hypothetical protein); KUN45847.1 (Hypothetical protein); KUN45712.1 (Hypothetical protein); KUN45205.1 (Serine protease); KUN45124.1 (Hypothetical protein); afsR_1 (Transcriptional regulator); KUN44453.1 (LuxR family transcriptional regulator); KUN44466.1 (Cellulose 1,4-beta-cellobiosidase); AQJ27_31305 (Hydroxylacyl-CoA dehydrogenase); KUN43181.1 (Ricin-type beta-trefoil lectin domain protein); KUN43019.1 (Hypothetical protein); KUN42874.1 (Hypothetical protein); KUN42523.1 (Hypothetical protein); AQJ27_40300 (Uncharacterized protein); KUN40827.1 (Transcriptional regulator); KUN39673.1 (Hypothetical protein); KUN39468.1 (Hypothetical protein); KUN37968.1 (Hypothetical protein); KUN35908.1 (Transcriptional regulator)
Mixed, incl. FG-GAP repeat, and Ricin-type beta-trefoil: KUN49905.1 (Hydrolase); KUN49364.1 (Hydrolase); KUN48386.1 (Hypothetical protein); KUN47343.1 (Serine protease); KUN47045.1 (Hypothetical protein); KUN47046.1 (Hypothetical protein); KUN47047.1 (Hypothetical protein); KUN46877.1 (Hypothetical protein); KUN46878.1 (Hypothetical protein); KUN46897.1 (Hypothetical protein); KUN45847.1 (Hypothetical protein); KUN45712.1 (Hypothetical protein); KUN45205.1 (Serine protease); KUN45124.1 (Hypothetical protein); afsR_1 (Transcriptional regulator); KUN44453.1 (LuxR family transcriptional regulator); KUN44466.1 (Cellulose 1,4-beta-cellobiosidase); AQJ27_31305 (Hydroxylacyl-CoA dehydrogenase); KUN43181.1 (Ricin-type beta-trefoil lectin domain protein); KUN43019.1 (Hypothetical protein); KUN42874.1 (Hypothetical protein); KUN42523.1 (Hypothetical protein); AQJ27_40300 (Uncharacterized protein); KUN40827.1 (Transcriptional regulator); KUN39673.1 (Hypothetical protein); KUN39468.1 (Hypothetical protein); KUN37968.1 (Hypothetical protein)
Mixed, incl. FG-GAP repeat, and Ricin-type beta-trefoil: KUN49905.1 (Hydrolase); KUN49364.1 (Hydrolase); KUN48386.1 (Hypothetical protein); KUN47343.1 (Serine protease); KUN47045.1 (Hypothetical protein); KUN47046.1 (Hypothetical protein); KUN47047.1 (Hypothetical protein); KUN45205.1 (Serine protease); KUN45124.1 (Hypothetical protein); afsR_1 (Transcriptional regulator); KUN44453.1 (LuxR family transcriptional regulator); KUN44466.1 (Cellulose 1,4-beta-cellobiosidase); AQJ27_31305 (Hydroxylacyl-CoA dehydrogenase); KUN43181.1 (Ricin-type beta-trefoil lectin domain protein); KUN43019.1 (Hypothetical protein); KUN42874.1 (Hypothetical protein); KUN40827.1 (Transcriptional regulator); KUN39673.1 (Hypothetical protein); KUN39468.1 (Hypothetical protein)
Mixed, incl. FG-GAP repeat, and Fibronectin type III: KUN49905.1 (Hydrolase); KUN48386.1 (Hypothetical protein); KUN47343.1 (Serine protease); KUN47045.1 (Hypothetical protein); KUN47046.1 (Hypothetical protein); KUN47047.1 (Hypothetical protein); KUN45124.1 (Hypothetical protein); KUN44453.1 (LuxR family transcriptional regulator); KUN44466.1 (Cellulose 1,4-beta-cellobiosidase); KUN43181.1 (Ricin-type beta-trefoil lectin domain protein); KUN43019.1 (Hypothetical protein); KUN42874.1 (Hypothetical protein); KUN39673.1 (Hypothetical protein); KUN39468.1 (Hypothetical protein)
Mixed, incl. Cytochrome cd1-nitrite reductase-like, haem d1 domain superfamily, and Domain in bacterial beta-glucosidases other glycosidases, glycosyltransferases, proteases, amidases, yeast adhesins, and bacterial toxins.: KUN48386.1 (Hypothetical protein); KUN47343.1 (Serine protease); KUN44466.1 (Cellulose 1,4-beta-cellobiosidase); KUN39673.1 (Hypothetical protein); KUN39468.1 (Hypothetical protein)
Mixed, incl. PBP superfamily domain, and Sortase family: KUN49905.1 (Hydrolase); KUN47045.1 (Hypothetical protein); KUN47046.1 (Hypothetical protein); KUN47047.1 (Hypothetical protein); KUN45124.1 (Hypothetical protein)
Mixed, incl. Lipoprotein localisation LolA/LolB/LppX, and Integrin alpha chain: KUN46877.1 (Hypothetical protein); KUN46878.1 (Hypothetical protein); KUN46897.1 (Hypothetical protein); KUN45847.1 (Hypothetical protein); KUN45712.1 (Hypothetical protein); KUN42523.1 (Hypothetical protein)
Mixed, incl. Nuclease-related domain, and Galactose oxidase/kelch, beta-propeller: KUN46135.1 (Glycosyl transferase); KUN46136.1 (Glycosyltransferase); KUN46138.1 (Galactose oxidase); KUN46414.1 (Hypothetical protein); KUN35908.1 (Transcriptional regulator)
Mixed, incl. HEAT, type 2, and TonB box, conserved site: KUN46940.1 (Peptidase); KUN45822.1 (MFS transporter); KUN44968.1 (Calcium-binding protein); KUN44684.1 (Hypothetical protein); KUN43225.1 (Peptidase M16); KUN43226.1 (Hypothetical protein); KUN41455.1 (Hypothetical protein); KUN40915.1 (Hypothetical protein); KUN35939.1 (NUDIX hydrolase); KUN35211.1 (Hypothetical protein)
Mixed, incl. Glycolipid exporter Gap/Sap, and Peptidase M48: KUN46940.1 (Peptidase); KUN45822.1 (MFS transporter); KUN44684.1 (Hypothetical protein); KUN40915.1 (Hypothetical protein); KUN35939.1 (NUDIX hydrolase)
Mixed, incl. Electron transfer flavoprotein domain, and Pyridine nucleotide-disulphide oxidoreductase: KUN45019.1 (acyl-CoA dehydrogenase); acd (acyl-CoA dehydrogenase); KUN44655.1 (Electron transfer flavoprotein subunit beta); KUN44656.1 (Electron transfer flavoprotein subunit alpha); fadH (NADPH-dependent 2,4-dienoyl-CoA reductase); KUN43159.1 (acyl-CoA dehydrogenase)
Mixed, incl. PucR C-terminal helix-turn-helix domain, and Sporulation: KUN49903.1 (Hypothetical protein); KUN47126.1 (Hypothetical protein); KUN47242.1 (Hypothetical protein); KUN45222.1 (GntR family transcriptional regulator); KUN40609.1 (Hypothetical protein)
Mixed, incl. HotDog domain superfamily, and Sporulation: KUN45798.1 (Hypothetical protein); KUN43872.1 (Hypothetical protein); AQJ27_31140 (Uncharacterized protein); KUN42346.1 (Hypothetical protein); KUN42347.1 (Hypothetical protein)
Mixed, incl. Lysylphosphatidylglycerol synthase TM region, and Histidine kinase/HSP90-like ATPase superfamily: KUN45738.1 (Hypothetical protein); KUN45802.1 (Hypothetical protein); KUN44966.1 (Molecular chaperone Hsp90); KUN44967.1 (Calcium-binding protein); KUN43569.1 (Hypothetical protein)
Mostly uncharacterized, incl. Tetratricopeptide-like helical domain superfamily, and Htaa: KUN49302.1 (Hypothetical protein); KUN49602.1 (Scramblase); KUN49047.1 (Hypothetical protein); KUN48710.1 (Hypothetical protein); KUN48328.1 (Hypothetical protein); KUN48459.1 (Htaa domain protein); KUN48460.1 (Hypothetical protein); KUN48461.1 (Phenazine biosynthesis protein PhzC/PhzF); KUN48033.1 (Hypothetical protein); KUN48034.1 (Lytic transglycosylase); KUN48035.1 (Hypothetical protein); KUN48044.1 (Ribosome-associated heat shock protein); KUN48048.1 (Hypothetical protein); KUN48049.1 (Hypothetical protein); KUN47789.1 (ADP-ribose pyrophosphatase); KUN47790.1 (Hypothetical protein); KUN47306.1 (Serine-threonine protein kinase); KUN47475.1 (Transcriptional regulator); KUN47476.1 (NUDIX hydrolase); KUN47549.1 (Hypothetical protein); KUN47550.1 (Hypothetical protein); KUN47009.1 (Hypothetical protein); KUN47165.1 (Serine/threonine protein kinase); KUN47212.1 (Hypothetical protein); KUN46657.1 (Hypothetical protein); KUN46637.1 (Hypothetical protein); KUN46122.1 (Hypothetical protein); KUN46130.1 (Hypothetical protein); KUN46131.1 (Hypothetical protein); KUN46132.1 (Hypothetical protein); KUN46282.1 (NYN domain containing protein); AQJ27_16930 (Uncharacterized protein); KUN45682.1 (Hypothetical protein); KUN45688.1 (Serine protease); AQJ27_20790 (Uncharacterized protein); KUN45145.1 (Hypothetical protein); AQJ27_23885 (Transcriptional regulator); KUN44494.1 (Potassium transporter TrkA); KUN44504.1 (Hypothetical protein); KUN44053.1 (Hypothetical protein); KUN43800.1 (Hypothetical protein); KUN43079.1 (Hypothetical protein); asnB_1 (Asparagine synthase); KUN42694.1 (Hypothetical protein); KUN41414.1 (Hypothetical protein); KUN41415.1 (Hypothetical protein); KUN41476.1 (Cell division protein FtsK); KUN41525.1 (Hypothetical protein); KUN40587.1 (Phosphoesterase); KUN40669.1 (Hypothetical protein); KUN39731.1 (Hypothetical protein); asnC_2 (Transcriptional regulator)
Mixed, incl. Tetratricopeptide-like helical domain superfamily, and Htaa: KUN49302.1 (Hypothetical protein); KUN49602.1 (Scramblase); KUN49047.1 (Hypothetical protein); KUN48710.1 (Hypothetical protein); KUN48328.1 (Hypothetical protein); KUN48459.1 (Htaa domain protein); KUN48460.1 (Hypothetical protein); KUN48461.1 (Phenazine biosynthesis protein PhzC/PhzF); KUN48033.1 (Hypothetical protein); KUN48034.1 (Lytic transglycosylase); KUN48035.1 (Hypothetical protein); KUN48048.1 (Hypothetical protein); KUN48049.1 (Hypothetical protein); KUN47789.1 (ADP-ribose pyrophosphatase); KUN47790.1 (Hypothetical protein); KUN47306.1 (Serine-threonine protein kinase); KUN47475.1 (Transcriptional regulator); KUN47476.1 (NUDIX hydrolase); KUN47549.1 (Hypothetical protein); KUN47550.1 (Hypothetical protein); KUN47009.1 (Hypothetical protein); KUN47165.1 (Serine/threonine protein kinase); KUN47212.1 (Hypothetical protein); KUN46122.1 (Hypothetical protein); KUN46130.1 (Hypothetical protein); KUN46131.1 (Hypothetical protein); KUN46132.1 (Hypothetical protein); AQJ27_16930 (Uncharacterized protein); KUN45682.1 (Hypothetical protein); KUN45688.1 (Serine protease); AQJ27_20790 (Uncharacterized protein); KUN45145.1 (Hypothetical protein); AQJ27_23885 (Transcriptional regulator); KUN44494.1 (Potassium transporter TrkA); KUN44504.1 (Hypothetical protein); KUN44053.1 (Hypothetical protein); KUN43800.1 (Hypothetical protein); KUN43079.1 (Hypothetical protein); asnB_1 (Asparagine synthase); KUN42694.1 (Hypothetical protein); KUN41476.1 (Cell division protein FtsK); KUN40587.1 (Phosphoesterase); KUN40669.1 (Hypothetical protein); KUN39731.1 (Hypothetical protein); asnC_2 (Transcriptional regulator)
Mixed, incl. Tetratricopeptide-like helical domain superfamily, and Htaa: KUN49302.1 (Hypothetical protein); KUN49047.1 (Hypothetical protein); KUN48710.1 (Hypothetical protein); KUN48328.1 (Hypothetical protein); KUN48459.1 (Htaa domain protein); KUN48460.1 (Hypothetical protein); KUN48461.1 (Phenazine biosynthesis protein PhzC/PhzF); KUN48033.1 (Hypothetical protein); KUN48034.1 (Lytic transglycosylase); KUN48035.1 (Hypothetical protein); KUN47789.1 (ADP-ribose pyrophosphatase); KUN47790.1 (Hypothetical protein); KUN47306.1 (Serine-threonine protein kinase); KUN47475.1 (Transcriptional regulator); KUN47476.1 (NUDIX hydrolase); KUN47549.1 (Hypothetical protein); KUN47550.1 (Hypothetical protein); KUN47165.1 (Serine/threonine protein kinase); KUN47212.1 (Hypothetical protein); KUN46122.1 (Hypothetical protein); KUN46130.1 (Hypothetical protein); KUN46131.1 (Hypothetical protein); KUN46132.1 (Hypothetical protein); AQJ27_16930 (Uncharacterized protein); KUN45682.1 (Hypothetical protein); KUN45688.1 (Serine protease); AQJ27_20790 (Uncharacterized protein); KUN45145.1 (Hypothetical protein); KUN44494.1 (Potassium transporter TrkA); KUN44053.1 (Hypothetical protein); KUN43800.1 (Hypothetical protein); KUN43079.1 (Hypothetical protein); asnB_1 (Asparagine synthase); KUN42694.1 (Hypothetical protein); KUN41476.1 (Cell division protein FtsK); KUN40587.1 (Phosphoesterase); KUN40669.1 (Hypothetical protein); KUN39731.1 (Hypothetical protein)
Mostly uncharacterized, incl. Htaa, and Putative amidase domain: KUN49302.1 (Hypothetical protein); KUN48710.1 (Hypothetical protein); KUN48328.1 (Hypothetical protein); KUN48459.1 (Htaa domain protein); KUN48460.1 (Hypothetical protein); KUN48461.1 (Phenazine biosynthesis protein PhzC/PhzF); KUN48035.1 (Hypothetical protein); KUN47789.1 (ADP-ribose pyrophosphatase); KUN47790.1 (Hypothetical protein); KUN47306.1 (Serine-threonine protein kinase); KUN47475.1 (Transcriptional regulator); KUN47476.1 (NUDIX hydrolase); KUN47549.1 (Hypothetical protein); KUN47550.1 (Hypothetical protein); KUN47165.1 (Serine/threonine protein kinase); KUN47212.1 (Hypothetical protein); KUN46122.1 (Hypothetical protein); KUN46130.1 (Hypothetical protein); KUN46131.1 (Hypothetical protein); KUN46132.1 (Hypothetical protein); KUN45682.1 (Hypothetical protein); KUN45688.1 (Serine protease); KUN45145.1 (Hypothetical protein); KUN43800.1 (Hypothetical protein); KUN43079.1 (Hypothetical protein); asnB_1 (Asparagine synthase); KUN42694.1 (Hypothetical protein); KUN41476.1 (Cell division protein FtsK); KUN40669.1 (Hypothetical protein); KUN39731.1 (Hypothetical protein)
